One subsystem of EMBL GEMs Streptobacillus moniliformis DSM 12112, a genome-scale metabolic model of Streptobacillus moniliformis DSM 12112: 5 reactions and 5 genes.
The model file names no subsystems; reactions are grouped by the subsystem or pathway that their identifiers have in BiGG, VMH, KEGG or MetaCyc, so a group may be only a fragment of its pathway.

1. Aspartate-semialdehyde dehydrogenase, EC 1.2.1.11
   L-Aspartate 4-semialdehyde + NADP+ + Phosphate <=> 4-Phospho-L-aspartate + H+ + NADPH  (cytosol)
   Genes: asd

2. Aspartate kinase, EC 2.7.2.4
   L-Aspartate + ATP <=> 4-Phospho-L-aspartate + ADP  (cytosol)
   Genes: SMON_RS05065

3. Diaminopimelate epimerase, EC 5.1.1.7
   LL-2,6-Diaminoheptanedioate <=> Meso-2,6-Diaminoheptanedioate  (cytosol)
   Genes: dapF

4. Dihydrodipicolinate synthase
   L-Aspartate 4-semialdehyde + Pyruvate => 2,3-Dihydrodipicolinate + H+ + 2 H2O  (cytosol)
   Genes: dapA

5. Dihydrodipicolinate reductase (NADPH), EC 1.3.1.26
   2,3-Dihydrodipicolinate + H+ + NADPH => NADP+ + 2,3,4,5-Tetrahydrodipicolinate  (cytosol)
   Genes: WP_012859019.1

Subsystem: Threonine and Lysine Metabolism